MapMan bin: Protein homeostasis > protein quality control > ribosome-associated chaperone activities > co-chaperone (Jjj1)
Species: Coffea canephora
Database: MapMan bin assignment (PLAZA 5.0)
Identifier: 19.1.2.2
Parent bin: Protein homeostasis > protein quality control > ribosome-associated chaperone activities

Genes assigned to this bin (1):
- Cc00_g07590
